A KEGG organism pathway
Organism: Luteimonas yindakuii (Prokaryotes > Bacteria > other Gammaproteobacteria > Luteimonas)
The steps and any description are KEGG's general ones. This genome's genes are matched to them by orthology.

## Reactions
Succinate + Quinone => Fumarate + Hydroquinone. Quinone + Succinate <=> Hydroquinone + Fumarate (R02164, EC 1.3.5.1). Catalysed by succinate dehydrogenase flavoprotein subunit: E5843_10175; succinate dehydrogenase iron-sulfur subunit: E5843_10170; succinate dehydrogenase cytochrome b subunit: sdhC (E5843_10185); succinate dehydrogenase membrane anchor subunit: sdhD (E5843_10180).
Ubiquinone + NADH + H+ => Ubiquinol + NAD+. Ubiquinone + NADH + H+ + 4 H+ <=> Ubiquinol + NAD+ + 4 H+ (R11945, EC 7.1.1.2). Catalysed by NADH-quinone oxidoreductase subunit A: E5843_09365; NADH-quinone oxidoreductase subunit B: E5843_09360; NADH-quinone oxidoreductase subunit C: E5843_09355; NADH-quinone oxidoreductase subunit D: E5843_09350; NADH-quinone oxidoreductase subunit E: nuoE (E5843_09345); NADH-quinone oxidoreductase subunit F: nuoF (E5843_09340); NADH-quinone oxidoreductase subunit G: E5843_09335; NADH-quinone oxidoreductase subunit H: nuoH (E5843_09330); NADH-quinone oxidoreductase subunit I: nuoI (E5843_09325); NADH-quinone oxidoreductase subunit J: E5843_09320; NADH-quinone oxidoreductase subunit K: nuoK (E5843_09315); NADH-quinone oxidoreductase subunit L: nuoL (E5843_09310); NADH-quinone oxidoreductase subunit M: E5843_09305; NADH-quinone oxidoreductase subunit N: nuoN (E5843_09300).

## Other genes on the map
E5843_13650: NAD(P)/FAD-dependent oxidoreductase [K03885; EC 1.6.5.9]
petA (E5843_10960): ubiquinol-cytochrome c reductase iron-sulfur subunit [K00411; EC 7.1.1.8]
E5843_10955: cytochrome bc complex cytochrome b subunit [K00412]
E5843_10950: cytochrome c1 [K00413]
E5843_01450: protoheme IX farnesyltransferase [K02257; EC 2.5.1.141]
cyoD (E5843_10805): cytochrome o ubiquinol oxidase subunit IV [K02300]
E5843_01425: cytochrome c oxidase subunit 3 [K02276; EC 7.1.1.9]
ctaD (E5843_01415): cytochrome c oxidase subunit I [K02274; EC 7.1.1.9]
ctaD (E5843_13340): cytochrome c oxidase subunit I [K15408; EC 7.1.1.9]
coxB (E5843_01410): cytochrome c oxidase subunit II [K02275; EC 7.1.1.9]
coxB (E5843_13335): cytochrome c oxidase subunit II [K02275; EC 7.1.1.9]
E5843_01420: cytochrome c oxidase assembly protein [K02258]
E5843_01445: heme A synthase [K02259; EC 1.17.99.9]
ccoN (E5843_12105): cytochrome-c oxidase, cbb3-type subunit I [K00404; EC 7.1.1.9]
ccoO (E5843_12110): cytochrome-c oxidase, cbb3-type subunit II [K00405]
E5843_12115: cbb3-type cytochrome c oxidase subunit 3 [K00407]
ccoP (E5843_12120): cytochrome-c oxidase, cbb3-type subunit III [K00406]
cyoC (E5843_10800): cytochrome o ubiquinol oxidase subunit III [K02299]
cyoB (E5843_10795): cytochrome o ubiquinol oxidase subunit I [K02298; EC 7.1.1.3]
cyoA (E5843_10790): ubiquinol oxidase subunit II [K02297; EC 7.1.1.3]
E5843_13725: cytochrome ubiquinol oxidase subunit I [K00425; EC 7.1.1.7]
cydB (E5843_13720): cytochrome d ubiquinol oxidase subunit II [K00426; EC 7.1.1.7]
E5843_13205: F0F1 ATP synthase subunit alpha [K02111; EC 7.1.2.2, 7.2.2.1]
atpD (E5843_13195): F0F1 ATP synthase subunit beta [K02112; EC 7.1.2.2, 7.2.2.1]
atpG (E5843_13200): F0F1 ATP synthase subunit gamma [K02115]
E5843_13210: F0F1 ATP synthase subunit delta [K02113]
E5843_13190: F0F1 ATP synthase subunit epsilon [K02114]
atpB (E5843_13225): F0F1 ATP synthase subunit A [K02108]
E5843_13215: F0F1 ATP synthase subunit B [K02109]
atpE (E5843_13220): F0F1 ATP synthase subunit C [K02110]
E5843_02340: inorganic diphosphatase [K01507; EC 3.6.1.1]
ppk1 (E5843_10695): polyphosphate kinase 1 [K00937; EC 2.7.4.1]
ppk2 (E5843_11575): polyphosphate kinase 2 [K22468; EC 2.7.4.34]

This pathway is Oxidative phosphorylation - Luteimonas yindakuii.
KEGG pathway lus00190
Class: Metabolism > Energy metabolism

## Modules complete in this genome
Cytochrome c oxidase, cbb3-type (M00156)
NADH:quinone oxidoreductase, prokaryotes (M00144)
Succinate dehydrogenase, prokaryotes (M00149)
Cytochrome bc1 complex respiratory unit (M00151)
Cytochrome c oxidase, prokaryotes (M00155)
Cytochrome o ubiquinol oxidase (M00417)
F-type ATPase, prokaryotes and chloroplasts (M00157)
